One subsystem of EMBL GEMs Geodermatophilus amargosae DSM 46136, a genome-scale metabolic model of Geodermatophilus amargosae DSM 46136: 5 reactions and 6 genes.
The model file names no subsystems; reactions are grouped by the subsystem or pathway that their identifiers have in BiGG, VMH, KEGG or MetaCyc, so a group may be only a fragment of its pathway.

1. Aldehyde dehydrogenase  formaldehyde  NAD, EC 1.2.1.46
   Formaldehyde + H2O + Nicotinamide adenine dinucleotide => Formate + 2 H+ + Nicotinamide adenine dinucleotide - reduced  (cytosol)
   Genes: WP_093578358.1 or WP_093579141.1 or WP_093583340.1 or WP_093584393.1

2. FORMCOAL
   ATP + Coenzyme A + Formate => AMP + Formyl-CoA + Diphosphate  (cytosol)

3. Formyl coa hydrolase, EC 3.1.2.10
   Formyl-CoA + H2O => Coenzyme A + Formate + H+  (cytosol)
   Genes: WP_093578491.1

4. BMNMSHS
   Mycothiol (reduced) + Bimane => 2 H+ + Bimane conjugated mycothiol (mtb)  (cytosol)

5. Cys-1D-myo-inositol 2-deoxy-D-glucopyranoside synthase
   ATP + L-Cysteine + 1D-myo-inositol 2-deoxy-D-glucopyranoside => AMP + 2 H+ + Diphosphate + Cys-1D-myo-inositol 2-deoxy-D-glucopyranoside  (cytosol)
   Genes: WP_093578816.1

Subsystem: Redox Metabolism